Lipopolysaccharide biosynthesis in Thermomonas hydrothermalis

Class: Bacterial outer membrane biogenesis. Proteins placed by automatic annotation (unreviewed entries).

Member: 3-deoxy-8-phosphooctulonate synthase (EC 2.5.1.55). Genes: kdsA (SAMN02745204_00040, A0A1M4S5L4)
  D-arabinose 5-phosphate + phosphoenolpyruvate + H2O = 3-deoxy-alpha-D-manno-2-octulosonate-8-phosphate + phosphate [RHEA:14053]
